MapMan bin: Protein homeostasis > proteolysis > serine-type peptidase activities
Species: Oryza sativa Kitaake
Database: MapMan bin assignment (PLAZA 5.0)
Identifier: 19.4.2
Parent bin: Protein homeostasis > proteolysis
Child terms with annotated genes: Protein homeostasis > proteolysis > serine-type peptidase activities > S8-class protease (subtilisin) families (26); Protein homeostasis > proteolysis > serine-type peptidase activities > S9-class plastidial glutamyl peptidase (CGEP) (2); Protein homeostasis > proteolysis > serine-type peptidase activities > S10-class serine carboxypeptidase (SCPL) (53); Protein homeostasis > proteolysis > serine-type peptidase activities > S1-class protease (Deg) (10); Protein homeostasis > proteolysis > serine-type peptidase activities > S16-class protease (LON) (9); Protein homeostasis > proteolysis > serine-type peptidase activities > S49-class plastidial protease (SppA) (1); Protein homeostasis > proteolysis > serine-type peptidase activities > S54-class protease (RBL)) (19); Protein homeostasis > proteolysis > serine-type peptidase activities > S28-class serine carboxypeptidase (5); Protein homeostasis > proteolysis > serine-type peptidase activities > mitochondrion Clp-type protease complex (5); Protein homeostasis > proteolysis > serine-type peptidase activities > chloroplast Clp-type protease complex (17)

Protein homeostasis > proteolysis > serine-type peptidase activities > S8-class protease (subtilisin) families (26):
OsKitaake01g126600, OsKitaake01g293600, OsKitaake01g311000, OsKitaake01g339900, OsKitaake01g413400, OsKitaake01g413500, OsKitaake02g077700, OsKitaake02g278100, OsKitaake02g355400, OsKitaake03g045900, OsKitaake03g106900, OsKitaake03g251600, OsKitaake03g348000, OsKitaake04g212600, OsKitaake04g232100, OsKitaake05g173700, OsKitaake06g045700, OsKitaake06g210600, OsKitaake06g269600, OsKitaake08g114500, OsKitaake08g174100, OsKitaake09g115100, OsKitaake09g139900, OsKitaake09g142400, OsKitaake09g174400,
OsKitaake10g084300

Protein homeostasis > proteolysis > serine-type peptidase activities > S9-class plastidial glutamyl peptidase (CGEP) (2):
OsKitaake07g281400, OsKitaake03g151400

Protein homeostasis > proteolysis > serine-type peptidase activities > S10-class serine carboxypeptidase (SCPL) (53):
- OsKitaake01g040800
- OsKitaake01g080900
- OsKitaake01g155300
- OsKitaake01g155400
- OsKitaake01g250900
- OsKitaake01g389400
- OsKitaake02g011000
- OsKitaake02g162600
- OsKitaake02g259600
- OsKitaake02g291700
- OsKitaake02g365600
- OsKitaake03g070900
- OsKitaake03g200400
- OsKitaake03g200500
- OsKitaake03g204400
- OsKitaake03g204600
- OsKitaake03g205100
- OsKitaake03g325266
- OsKitaake03g325400
- OsKitaake03g325500
- OsKitaake03g325600
- OsKitaake04g029500
- OsKitaake04g077300
- OsKitaake04g111000
- OsKitaake04g201800
- OsKitaake05g044600
- OsKitaake05g091300
- OsKitaake05g278000
- OsKitaake05g278100
- OsKitaake05g278201
- OsKitaake06g060500
- OsKitaake06g292600
- OsKitaake07g140500
- OsKitaake07g257300
- OsKitaake08g250100
- OsKitaake09g129500
- OsKitaake09g129600
- OsKitaake10g000700
- OsKitaake10g000800
- OsKitaake10g177200
- OsKitaake11g073000
- OsKitaake11g117300
- OsKitaake11g117500
- OsKitaake11g117600
- OsKitaake11g117800
- OsKitaake11g118300
- OsKitaake11g127100
- OsKitaake11g127500
- OsKitaake11g127700
- OsKitaake11g148200
- OsKitaake11g213000
- OsKitaake12g086600
- OsKitaake12g190000

Protein homeostasis > proteolysis > serine-type peptidase activities > S1-class protease (Deg) (10):
OsKitaake05g267800, OsKitaake02g307200, OsKitaake06g091700, OsKitaake05g162900, OsKitaake11g090000, OsKitaake05g035000, OsKitaake12g213000, OsKitaake04g155000, OsKitaake05g200300, OsKitaake02g329700

Protein homeostasis > proteolysis > serine-type peptidase activities > S16-class protease (LON) (9):
- OsKitaake01g321500
- OsKitaake05g231100
- OsKitaake07g156700
- OsKitaake07g281300
- OsKitaake03g213200
- OsKitaake03g150700
- OsKitaake09g176400
- OsKitaake03g230000
- OsKitaake11g075400

Protein homeostasis > proteolysis > serine-type peptidase activities > S49-class plastidial protease (SppA) (1):
OsKitaake02g318500

Protein homeostasis > proteolysis > serine-type peptidase activities > S54-class protease (RBL)) (19):
- OsKitaake04g229900
- OsKitaake01g120600
- OsKitaake11g243200
- OsKitaake05g077400
- OsKitaake02g147900
- OsKitaake03g014300
- OsKitaake01g335100
- OsKitaake10g162800
- OsKitaake01g432500
- OsKitaake01g369600
- OsKitaake03g184200
- OsKitaake03g274000
- OsKitaake07g255800
- OsKitaake01g032500
- OsKitaake09g124200
- OsKitaake09g171100
- OsKitaake08g238500
- OsKitaake01g129300
- OsKitaake04g001200

Protein homeostasis > proteolysis > serine-type peptidase activities > S28-class serine carboxypeptidase (5):
- OsKitaake01g338500
- OsKitaake06g233100
- OsKitaake10g156500
- OsKitaake10g156700
- OsKitaake11g037600

Protein homeostasis > proteolysis > serine-type peptidase activities > mitochondrion Clp-type protease complex (5):
- OsKitaake01g427300
- OsKitaake02g131000
- OsKitaake02g212100
- OsKitaake05g239000
- OsKitaake06g025100

Protein homeostasis > proteolysis > serine-type peptidase activities > chloroplast Clp-type protease complex (17):
OsKitaake01g122000 OsKitaake01g182900 OsKitaake01g336500 OsKitaake02g191700 OsKitaake03g110100 OsKitaake03g152300 OsKitaake03g174400 OsKitaake03g214400 OsKitaake04g111200 OsKitaake04g116300 OsKitaake05g285000 OsKitaake08g048700 OsKitaake08g162000 OsKitaake10g208400 OsKitaake11g099600 OsKitaake11g099900 OsKitaake12g076000
